[NiFe] hydrogenase maturation in Methanocaldococcus vulcanius M7

Class: Protein modification. Proteins placed by automatic annotation (unreviewed entries).

Member. Genes: Metvu_1555 (C9RDM9)
  C-terminal L-cysteinyl-[HypE protein] + carbamoyl phosphate + ATP + H2O = C-terminal S-carboxamide-L-cysteinyl-[HypE protein] + AMP + phosphate + diphosphate + H(+) [RHEA:55636]
